Purine nucleoside salvage in Halorhodospira halochloris

Class: Purine metabolism. Proteins placed by automatic annotation (unreviewed entries).

Member: purine-nucleoside phosphorylase (EC 2.4.2.1). Genes: HH1059_12640 (A0A0X8XCE3)
  a purine D-ribonucleoside + phosphate = a purine nucleobase + alpha-D-ribose 1-phosphate [RHEA:19805]
